Organism: Salvia bowleyana
Source: MapMan bin assignment (PLAZA 5.0)

Genes assigned to this bin (2):
- SalBow5G0414
- SalBow7G0891

MapMan bin: Cytoskeleton organisation > microfilament network > actin polymerisation > Arp2/3 actin polymerization initiation complex > component ArpC5
Identifier: 20.2.2.1.7
Parent bin: Cytoskeleton organisation > microfilament network > actin polymerisation > Arp2/3 actin polymerization initiation complex
